GMP biosynthesis in Streptomyces eurocidicus

Class: Purine metabolism. Proteins placed by automatic annotation (unreviewed entries).

Sub-pathway: GMP from XMP (L-Gln route)
Step 1 of 1: GMP synthase (glutamine-hydrolyzing) (EC 6.3.5.2). Genes: guaA (AF335_28375, A0A2N8NPK3)
  XMP + L-glutamine + ATP + H2O = GMP + L-glutamate + AMP + diphosphate + 2 H(+) [RHEA:11680]
